Organism: Heliocybe sulcata. Proteins placed by automatic annotation (unreviewed entries).

Sub-pathway: N(2)-acetyl-L-ornithine from L-glutamate
Step 1 of 4: amino-acid N-acetyltransferase (EC 2.3.1.1). Genes: OE88DRAFT_1650468 (A0A5C3NJ81)
  L-glutamate + acetyl-CoA = N-acetyl-L-glutamate + CoA + H(+) [RHEA:24292]
Step 1 of 4: amino-acid N-acetyltransferase (EC 2.3.1.1); glutamate N-acetyltransferase (EC 2.3.1.35). Genes: OE88DRAFT_1712371 (A0A5C3N2Q9)
  L-glutamate + acetyl-CoA = N-acetyl-L-glutamate + CoA + H(+) [RHEA:24292]
  N(2)-acetyl-L-ornithine + L-glutamate = N-acetyl-L-glutamate + L-ornithine [RHEA:15349]
Step 2 of 4: acetylglutamate kinase (EC 2.7.2.8). Genes: OE88DRAFT_1736061 (A0A5C3N047)
  N-acetyl-L-glutamate + ATP = N-acetyl-L-glutamyl 5-phosphate + ADP [RHEA:14629]

Not placed at a step:
Other members. Genes: OE88DRAFT_1699444 (A0A5C3N7M3)

Pathway: L-arginine biosynthesis (amino-acid biosynthesis) in Heliocybe sulcata.
